Organism: Thioploca ingrica, genome GCA_000828835.1 (Gammaproteobacteria); 18 of 23 orthologous groups of one pathway present.

- AroGA, 3-deoxy-D-arabino-heptulosonate 7-phosphate (DAHP) synthase (COG2876; EC 2.5.1.54): THII_0069 (BAP54366.1, 372 aa), THII_3285 (BAP57582.1, 338 aa)
  D-erythrose 4-phosphate + phosphoenolpyruvate + H2O = 7-phospho-2-dehydro-3-deoxy-D-arabino-heptonate + phosphate
- AroB, 3-dehydroquinate synthetase (COG0337; EC 4.2.3.4): THII_3421 (BAP57718.1, 362 aa)
  7-phospho-2-dehydro-3-deoxy-D-arabino-heptonate = 3-dehydroquinate + phosphate
- AroQ, 3-dehydroquinate dehydratase (COG0757; EC 4.2.1.10): THII_3224 (BAP57521.1, 148 aa)
  3-dehydroquinate = 3-dehydroshikimate + H2O
- AroE, Shikimate 5-dehydrogenase (COG0169; EC 1.1.1.25): THII_0952 (BAP55249.1, 322 aa)
  shikimate + NADP(+) = 3-dehydroshikimate + NADPH + H(+)
- AroK, Shikimate kinase (COG0703; EC 2.7.1.71): THII_3422 (BAP57719.1, 186 aa)
  shikimate + ATP = 3-phosphoshikimate + ADP + H(+)
- AroA, 5-enolpyruvylshikimate-3-phosphate synthase (COG0128; EC 2.5.1.19): THII_0032 (BAP54329.1, 443 aa)
  3-phosphoshikimate + phosphoenolpyruvate = 5-O-(1-carboxyvinyl)-3-phosphoshikimate + phosphate
- AroC, Chorismate synthase (COG0082; EC 4.2.3.5): THII_3864 (BAP58161.1, 374 aa)
  5-O-(1-carboxyvinyl)-3-phosphoshikimate = chorismate + phosphate
- PheA, Chorismate mutase (COG1605; EC 5.4.99.5): THII_3387 (BAP57684.1, 361 aa)
  chorismate = prephenate
- PheA2, Prephenate dehydratase (COG0077; EC 4.2.1.51): THII_3387 (BAP57684.1, 361 aa)
  prephenate + H(+) = 3-phenylpyruvate + CO2 + H2O
- TyrA, Prephenate dehydrogenase (COG0287; EC 1.3.1.12): THII_0031 (BAP54328.1, 286 aa)
  prephenate + NAD(+) = 3-(4-hydroxyphenyl)pyruvate + CO2 + NADH
- TrpE, Anthranilate/para-aminobenzoate synthases component I (COG0147): THII_2292 (BAP56589.1, 324 aa), THII_3700 (BAP57997.1, 491 aa)
- PabA, Anthranilate/para-aminobenzoate synthase component II (glutamine amidotransferase) (COG0512): THII_1977 (BAP56274.1, 205 aa)
- TrpD, Anthranilate phosphoribosyltransferase glycosyltransferase domain (COG0547; EC 2.4.2.18): THII_0623 (BAP54920.1, 342 aa), THII_3624 (BAP57921.1, 338 aa)
  N-(5-phospho-beta-D-ribosyl)anthranilate + diphosphate = 5-phospho-alpha-D-ribose 1-diphosphate + anthranilate
- TrpF, Phosphoribosylanthranilate isomerase (COG0135; EC 5.3.1.24): THII_2960 (BAP57257.1, 621 aa)
  N-(5-phospho-beta-D-ribosyl)anthranilate = 1-(2-carboxyphenylamino)-1-deoxy-D-ribulose 5-phosphate
- TrpC, Indole-3-glycerol phosphate synthase (COG0134; EC 4.1.1.48): THII_3623 (BAP57920.1, 282 aa)
  1-(2-carboxyphenylamino)-1-deoxy-D-ribulose 5-phosphate + H(+) = (1S,2R)-1-C-(indol-3-yl)glycerol 3-phosphate + CO2 + H2O
- TrpA, Tryptophan synthase alpha chain (COG0159; EC 4.2.1.20): THII_2959 (BAP57256.1, 270 aa)
  (1S,2R)-1-C-(indol-3-yl)glycerol 3-phosphate + L-serine = D-glyceraldehyde 3-phosphate + L-tryptophan + H2O
- TrpB, Tryptophan synthase beta chain (COG0133; EC 4.2.1.20): THII_2960 (BAP57257.1, 621 aa)
  (1S,2R)-1-C-(indol-3-yl)glycerol 3-phosphate + L-serine = D-glyceraldehyde 3-phosphate + L-tryptophan + H2O
- TrpB2, Predicted alternative tryptophan synthase beta-subunit (paralog of TrpB) (COG1350; EC 4.2.1.20): THII_1420 (BAP55717.1, 451 aa)
  (1S,2R)-1-C-(indol-3-yl)glycerol 3-phosphate + L-serine = D-glyceraldehyde 3-phosphate + L-tryptophan + H2O
Not found in this genome: AroG1 (COG0722), AroG2 (COG3200), AroD (COG0710), AroK2 (COG1685), AroH (COG4401)

Pathway or system: Aromatic amino acid biosynthesis.
